AGORA2 Ruminococcus torques L2 14: Urea cycle
Organism: Ruminococcus torques L2 14
8 reactions and 8 genes.

- Acetyl-CoA + L-glutamate -> N-acetyl-L-glutamate(2-) + CoA + H+ in the cytosol. N-acetylglutamate synthase (EC 2.3.1.1), encoded by 657313.3.2520.peg or 657313.3.2521_19_1.peg or 657313.3.2521_19_1.peg. MetaNetX MNXR30582.
- N(2)-acetyl-L-ornithine + H2O <-> Acetate + Ornithine in the cytosol. Acetylornithine deacetylase, reversible (EC 3.5.1.14, 3.5.1.16), encoded by 657313.3.1210.peg or 657313.3.2523.peg. MetaNetX MNXR30607.
- Carbamoyl phosphate + Ornithine <-> L-citrulline + H+ + phosphate in the cytosol. ornithine carbamoyltransferase (EC 2.1.3.3), encoded by 657313.3.2924_21.peg. MetaNetX MNXR51003.
- H+ + Ornithine -> CO2 + Putrescine in the cytosol. Ornithine Decarboxylase (EC 4.1.1.17), encoded by 657313.3.peg.2258. Rhea 22967; KEGG R00670; MetaNetX MNXR102209.
- S-Adenosylmethioninamine + Putrescine -> 5-Methylthioadenosine + H+ + Spermidine in the cytosol. Spermidine Synthase (EC 2.5.1.16), encoded by 657313.3.peg.516. KEGG R01920; MetaNetX MNXR95860.
- 2-acetamido-5-oxopentanoate + NADP+ + phosphate <-> N-acetyl-L-gamma-glutamyl phosphate(3-) + H+ + NADPH in the cytosol. N-acetyl-g-glutamyl-phosphate reductase (EC 1.2.1.38), encoded by 657313.3.2522.peg. MetaNetX MNXR571.
- L-arginine + H2O -> Ornithine + Urea in the cytosol. Arginase (EC 3.5.3.1), no gene assigned. Rhea 20572; KEGG R00551; MetaNetX MNXR95945.
- L-Glutamate 5-semialdehyde -> 1-Pyrroline-5-carboxylate + H2O + H+ in the cytosol. L-Glutamate 5-Semialdehyde Dehydratase (Spontaneous), no gene assigned. Rhea 28237; KEGG R03314; MetaNetX MNXR99897.

Genes: 657313.3.2520.peg, 657313.3.2521_19_1.peg, 657313.3.1210.peg, 657313.3.2523.peg, 657313.3.2522.peg, 657313.3.2924_21.peg, 657313.3.peg.2258, 657313.3.peg.516